EMBL GEMs Clostridium cylindrosporum DSM 605: Alternate Carbon Metabolism
Organism: Clostridium cylindrosporum DSM 605
37 reactions and 31 genes.
The model file names no subsystems; reactions are grouped by the subsystem or pathway that their identifiers have in BiGG, VMH, KEGG or MetaCyc, so a group may be only a fragment of its pathway.

1. Adenosine hydrolase, EC 3.2.2.8
   Adenosine + H2O → Adenine + D-Ribose  (cytosol)
   Genes: WP_048571440.1

2. Ribokinase, EC 2.7.1.15
   ATP + D-Ribose → ADP + H+ + Alpha-D-Ribose 5-phosphate  (cytosol)
   Genes: WP_048569153.1 or WP_048571441.1

3. Phosphopentomutase, EC 5.4.2, 5.4.2.2, 5.4.2.7
   Alpha-D-Ribose 1-phosphate ⇌ Alpha-D-Ribose 5-phosphate  (cytosol)
   Genes: WP_082141776.1

4. Alcohol dehydrogenase (glycerol), EC 1.1.1.72
   D-Glyceraldehyde + H+ + NADH ⇌ Glycerol + NAD+  (cytosol)
   Genes: WP_048570470.1

5. Alcohol dehydrogenase (butanol), EC 1.1.1, 1.1.1.-
   NAD+ + Butanol ⇌ Butanal + H+ + NADH  (cytosol)
   Genes: WP_048570470.1

6. Allantoate amidohydrolase, EC 3.5.3.9
   Allantoate + 2 H+ + 2 H2O → CO2 + 2 Ammonium + (-)-Ureidoglycolate  (cytosol)

7. N-acetyl-D-mannosamine kinase, EC 2.7.1.60
   N-Acetyl-D-mannosamine + ATP → N-Acetyl-D-mannosamine 6-phosphate + ADP + H+  (cytosol)

8. N-acetylmannosamine 6-phosphate epimerase, EC 5.1.3.9
   N-Acetyl-D-mannosamine 6-phosphate ⇌ N-Acetyl-D-glucosamine 6-phosphate  (cytosol)

9. L-fucose isomerase, EC 5.3.1.3
   D Arabinose ⇌ D-Ribulose  (cytosol)
   Genes: WP_048569499.1

10. Arginine deiminase, EC 3.5.3.6
   L-Arginine + H2O → L-Citrulline + Ammonium  (cytosol)
   Genes: WP_048571508.1

11. 3,5-cyclic-nucleotide phosphodiesterase
   H2O + Cyclic diguanosine monophosphate → H+ + 5-Phosphoguanylyl(3->5)guanosine  (cytosol)
   Genes: WP_048569271.1 or WP_048570481.1 or WP_048570551.1 or WP_048570578.1 or WP_048570861.1 or WP_048571410.1 or WP_082141692.1

12. Cytidine hydrolase, EC 3.2.2.8
   Cytidine + H2O → Cytosine + D-Ribose  (cytosol)
   Genes: WP_048571440.1

13. Deoxyribokinase, EC 2.7.1.15
   ATP + Deoxyribose → 2-Deoxy-D-ribose 5-phosphate + ADP + H+  (cytosol)
   Genes: WP_048569153.1

14. Deoxyribose-phosphate aldolase, EC 4.1.2.4
   2-Deoxy-D-ribose 5-phosphate → Acetaldehyde + Glyceraldehyde 3-phosphate  (cytosol)
   Genes: WP_048570833.1

15. Aldehyde dehydrogenase (acetaldehyde, NAD), EC 1.2.1.5
   Acetaldehyde + H2O + NAD+ → Acetate + 2 H+ + NADH  (cytosol)
   Genes: WP_048571521.1

16. Tagatose-bisphosphate aldolase, EC 4.1.2.40
   D-Tagatose 1,6-biphosphate ⇌ Dihydroxyacetone phosphate + Glyceraldehyde 3-phosphate  (cytosol)

17. Glycerol-3-phosphate dehydrogenase (NADP), EC 1.1.1.94
   Glycerol 3-phosphate + NADP+ ⇌ Dihydroxyacetone phosphate + H+ + NADPH  (cytosol)
   Genes: WP_048570866.1

18. Phosphopentomutase 2 (deoxyribose), EC 5.4.2.7
   2-Deoxy-D-ribose 1-phosphate ⇌ 2-Deoxy-D-ribose 5-phosphate  (cytosol)
   Genes: WP_082141776.1

19. Beta-fructofuranosidase, EC 3.2.1.26
   H2O + Sucrose 6-phosphate → D-Fructose + D-Glucose 6-phosphate  (cytosol)
   Genes: WP_048571334.1

20. Hexokinase (D-fructose:ATP), EC 2.7.1.4
   ATP + D-Fructose → ADP + D-Fructose 6-phosphate + H+  (cytosol)

21. Mannose-6-phosphate isomerase, EC 5.3.1.8
   D-Mannose 6-phosphate ⇌ D-Fructose 6-phosphate  (cytosol)
   Genes: WP_048569693.1

22. Xylose isomerase, EC 5.3.1.5
   D-Glucose ⇌ D-Fructose  (cytosol)

23. Phosphoglucomutase, EC 5.4.2.5
   D-Glucose 1-phosphate ⇌ D-Glucose 6-phosphate  (cytosol)
   Genes: WP_048571203.1

24. Galactitol-1-phosphate dehydrogenase, EC 1.1.1.251, 1.1.1.
   Galactitol 1-phosphate + NAD+ ⇌ H+ + NADH + D-Tagatose 6-phosphate  (cytosol)

25. Phosphofructokinase, EC 2.7.1.56
   ATP + D-Tagatose 6-phosphate → ADP + H+ + D-Tagatose 1,6-biphosphate  (cytosol)
   Genes: WP_048571447.1

26. Ketoinositol reductase
   Myo-Inositol + NADP+ ⇌ H+ + NADPH + 2-Inosose  (cytosol)

27. Lacaldehyde reductase (S-propane-1,2-diol forming), EC 1.1.1.77
   H+ + L-Lactaldehyde + NADH ⇌ (S)-Propane-1,2-diol + NAD+  (cytosol)
   Genes: WP_048570470.1 or WP_048571521.1

28. 2-Oxobutanoate formate lyase, EC 2.3.1.54
   2-Oxobutanoate + CoA → Formate + Propanoyl-CoA  (cytosol)
   Genes: WP_048569832.1 or (WP_048569831.1 and WP_048569832.1) or (WP_048570467.1 and WP_048570468.1)

29. Pyruvate synthase
   2-Oxobutanoate + CoA + Ferredoxin (oxidized form 4:2) ⇌ CO2 + H+ + Propanoyl-CoA + Ferredoxin (reduced form 4:2)  (cytosol)

30. Phosphate acetyltransferase, EC 2.3.1.8
   Phosphate + Propanoyl-CoA → CoA + Propanoyl phosphate  (cytosol)
   Genes: WP_048570906.1

31. Propionate kinase, EC 2.7.2.15
   ADP + Propanoyl phosphate ⇌ ATP + Propionate (n-C3:0)  (cytosol)
   Genes: WP_048570907.1

32. Acetate-CoA ligase (ADP-forming), EC 6.2.1.13
   ATP + CoA + Propionate (n-C3:0) → ADP + Phosphate + Propanoyl-CoA  (cytosol)

33. Phosphoglycolate phosphatase, EC 3.1.3.18
   2-Phosphoglycolate + H2O → Glycolate + Phosphate  (cytosol)
   Genes: WP_048569098.1 or WP_048569943.1

34. Phosphomannomutase, EC 5.4.2.8
   D-Mannose 1-phosphate ⇌ D-Mannose 6-phosphate  (cytosol)
   Genes: WP_048569835.1

35. Sucrose hydrolyzing enzyme, EC 3.2.1.48
   H2O + Sucrose → D-Fructose + D-Glucose  (cytosol)
   Genes: WP_048571334.1

36. UDPglucose 4-epimerase, EC 5.1.3.2
   UDPglucose ⇌ UDPgalactose  (cytosol)
   Genes: WP_048569825.1

37. Uridine hydrolase, EC 3.2.2.3
   H2O + Uridine → D-Ribose + Uracil  (cytosol)
   Genes: WP_048571440.1

Genes: WP_048571440.1, WP_048570470.1, WP_048571521.1, WP_048569499.1, WP_048571508.1, WP_048569271.1, WP_048570481.1, WP_048570551.1, WP_048570578.1, WP_048570861.1, WP_048571410.1, WP_082141692.1, WP_048569153.1, WP_048570833.1, WP_048571334.1, WP_048570866.1, WP_048569693.1, WP_048569832.1, WP_048569831.1, WP_048570467.1, WP_048570468.1, WP_048571447.1, WP_048569098.1, WP_048569943.1, WP_048571203.1, WP_048569835.1, WP_048570907.1, WP_082141776.1, WP_048570906.1, WP_048571441.1, WP_048569825.1